Glutamate metabolism in Klebsiella pneumoniae ERR2221116
Subsystem of AGORA2 Klebsiella pneumoniae ERR2221116, a genome-scale metabolic model of Klebsiella pneumoniae ERR2221116, version 2.01. It holds 9 reactions and 11 genes.
Reactions are grouped by the subsystem they have in other AGORA2 strains.

- D-Glutamate ⇌ L-glutamate in the cytoplasm. glutamate racemase (EC 5.1.1.3), encoded by ERR2221116.contigs.RAST.CDS.421.
- ATP + L-glutamate + Ammonium → ADP + L-glutamine + H+ + phosphate in the cytoplasm. Glutamine Synthetase (EC 6.3.1.2), encoded by ERR2221116.contigs.RAST.CDS.340.
- L-glutamine + H2O → L-glutamate + Ammonium in the cytoplasm. glutaminase (EC 1.4.1.13, 1.4.7.1, 3.5.1.2, 3.5.1.38, 4.3.3.6, 6.3.4.2, 6.3.5.2, 6.3.5.4, 6.3.5.5), encoded by ERR2221116.contigs.RAST.CDS.3737.
- L-glutamate + H2O + NAD+ → 2-Oxoglutarate + H+ + NADH + Ammonium in the cytoplasm. glutamate dehydrogenase (NAD) (EC 1.4.1.4), encoded by ERR2221116.contigs.RAST.CDS.1216.
- 4-Aminobutanoate + 2-Oxoglutarate → L-glutamate + Succinic semialdehyde in the cytoplasm. 4-aminobutyrate transaminase (EC 2.6.1.19), encoded by ERR2221116.contigs.RAST.CDS.3285 or ERR2221116.contigs.RAST.CDS.1850.
- L-glutamate + H2O + NADP+ ⇌ 2-Oxoglutarate + H+ + NADPH + Ammonium in the cytoplasm. glutamate dehydrogenase (NADP) (EC 1.4.1.4), encoded by ERR2221116.contigs.RAST.CDS.1216 or ERR2221116.contigs.RAST.CDS.2343.
- 2 L-glutamate + NADP+ ⇌ 2-Oxoglutarate + L-glutamine + H+ + NADPH in the cytoplasm. L-Glutamate:NADP+ oxidoreductase (transaminating) (EC 1.4.1.13), encoded by (ERR2221116.contigs.RAST.CDS.4501 or ERR2221116.contigs.RAST.CDS.2540) and ERR2221116.contigs.RAST.CDS.4500.
- 1-Pyrroline-5-carboxylate + 2 H2O + NAD+ → L-glutamate + H+ + NADH in the cytoplasm. 1-pyrroline-5-carboxylate dehydrogenase (EC 1.5.1.12), encoded by ERR2221116.contigs.RAST.CDS.734.
- L-Glutamate 5-semialdehyde + H2O + NAD+ → L-glutamate + 2 H+ + NADH in the cytoplasm. 1-pyrroline-5-carboxylate dehydrogenase (EC 1.5.1.12), encoded by ERR2221116.contigs.RAST.CDS.734.